L-phenylalanine degradation in Rhizobium etli CFN 42

Class: Amino-acid degradation. Proteins placed by automatic annotation (unreviewed entries).

Sub-pathway: acetoacetate and fumarate from L-phenylalanine
Step 1 of 6: phenylalanine 4-monooxygenase (EC 1.14.16.1). Genes: phhA (RHE_CH01742, Q2K9E9)
  (6R)-L-erythro-5,6,7,8-tetrahydrobiopterin + L-phenylalanine + O2 = (4aS,6R)-4a-hydroxy-L-erythro-5,6,7,8-tetrahydrobiopterin + L-tyrosine [RHEA:20273]
